Fatty Acid Degradation in [Faecalibacterium] sp. CAG:74 (metagenomic species pangenome msp_0034)
Subsystem of Gut microbiome atlas model msp_0034, a genome-scale metabolic model of [Faecalibacterium] sp. CAG:74 (metagenomic species pangenome msp_0034). It holds 10 reactions.
The model file names no subsystems; reactions are grouped by the subsystem or pathway that their identifiers have in BiGG, VMH, KEGG or MetaCyc, so a group may be only a fragment of its pathway.

reaction | equation | compartment | EC | gene rule | PMID
Palmitoyl-CoA:oxygen 2-oxidoreductase | FADH2 + (2E)-Hexadecenoyl-CoA => FAD + Palmitoyl-CoA | cytosol | 1.3.3.6, 1.3.99.3, 1.3.99.13, 1.3.99.- | - | -
(S)-3-Hydroxybutanoyl-CoA hydro-lyase | (S)-3-Hydroxybutyryl-CoA <=> H2O + Crotonyl-CoA | cytosol | 4.2.1.17 | - | -
Butanoyl-CoA:oxygen 2-oxidoreductase | Crotonyl-CoA + FADH2 => FAD + Butyryl-CoA | cytosol | 1.3.3.6, 1.3.99.2, 1.3.99.3, 1.3.99.- | - | -
Octanoyl-CoA:oxygen 2-oxidoreductase | FADH2 + (2E)-Octenoyl-CoA => FAD + Octanoyl-CoA | cytosol | 1.3.3.6, 1.3.99.3, 1.3.99.13, 1.3.99.- | - | -
Lauroyl-CoA:(acceptor) 2,3-oxidoreductase | FADH2 + (2E)-Dodecenoyl-CoA => FAD + Lauroyl-CoA | cytosol | 1.3.3.6, 1.3.99.3, 1.3.99.13, 1.3.99.- | - | -
Tetradecanoyl-CoA:(acceptor) 2,3-oxidoreductase | FADH2 + (2E)-Tetradecenoyl-CoA => FAD + Myristoyl-CoA | cytosol | 1.3.3.6, 1.3.99.3, 1.3.99.13, 1.3.99.- | - | -
Hexanoyl-CoA:(acceptor) 2,3-oxidoreductase | FADH2 + (2E)-Hexenoyl-CoA => FAD + Hexanoyl-CoA | cytosol | 1.3.3.6, 1.3.99.2, 1.3.99.3, 1.3.99.13, 1.3.99.- | - | -
Decanoyl-CoA:(acceptor) 2,3-oxidoreductase | FADH2 + (2E)-Decenoyl-CoA => FAD + Decanoyl-CoA | cytosol | 1.3.3.6, 1.3.99.3, 1.3.99.13, 1.3.99.- | - | -
primary_alcohol:NAD+ oxidoreductase | NADH + H+ + RCHO => NAD + 1-Alcohol | cytosol | 1.1.1.1, 1.1.1.71 | - | -
Rubredoxin:NAD+ oxidoreductase | NAD + Reduced rubredoxin <=> NADH + H+ + Oxidized rubredoxin | cytosol | 1.18.1.1, 1.18.1.4 | - | -